A KEGG organism pathway
Organism: Pseudomonas sichuanensis (Prokaryotes > Bacteria > other Gammaproteobacteria > Pseudomonas)
Derived from the reference map by orthology, which does not show that the pathway is active here.

Genes:
  LOY51_00590: 16S ribosomal RNA [K01977]
  LOY51_02440: 16S ribosomal RNA [K01977]
  LOY51_04045: 16S ribosomal RNA [K01977]
  LOY51_06295: 16S ribosomal RNA [K01977]
  LOY51_18320: 16S ribosomal RNA [K01977]
  LOY51_22115: 16S ribosomal RNA [K01977]
  LOY51_23575: 16S ribosomal RNA [K01977]
  LOY51_00605: 23S ribosomal RNA [K01980]
  LOY51_02455: 23S ribosomal RNA [K01980]
  LOY51_04060: 23S ribosomal RNA [K01980]
  LOY51_06310: 23S ribosomal RNA [K01980]
  LOY51_18305: 23S ribosomal RNA [K01980]
  LOY51_22110: 23S ribosomal RNA [K01980]
  LOY51_23560: 23S ribosomal RNA [K01980]
  rrf (LOY51_00610): 5S ribosomal RNA [K01985]
  rrf (LOY51_00615): 5S ribosomal RNA [K01985]
  rrf (LOY51_02460): 5S ribosomal RNA [K01985]
  rrf (LOY51_04065): 5S ribosomal RNA [K01985]
  rrf (LOY51_06315): 5S ribosomal RNA [K01985]
  rrf (LOY51_18300): 5S ribosomal RNA [K01985]
  rrf (LOY51_22105): 5S ribosomal RNA [K01985]
  rrf (LOY51_23555): 5S ribosomal RNA [K01985]
  rpsA (LOY51_07355): 30S ribosomal protein S1 [K02945]
  rpsB (LOY51_20925): 30S ribosomal protein S2 [K02967]
  rpsC (LOY51_02600): 30S ribosomal protein S3 [K02982]
  rpsD (LOY51_02690): 30S ribosomal protein S4 [K02986]
  rpsE (LOY51_02655): 30S ribosomal protein S5 [K02988]
  rpsF (LOY51_24205): 30S ribosomal protein S6 [K02990]
  rpsG (LOY51_02550): 30S ribosomal protein S7 [K02992]
  rpsH (LOY51_02640): 30S ribosomal protein S8 [K02994]
  rpsI (LOY51_04860): 30S ribosomal protein S9 [K02996]
  rpsJ (LOY51_02565): 30S ribosomal protein S10 [K02946]
  rpsK (LOY51_02685): 30S ribosomal protein S11 [K02948]
  rpsL (LOY51_02545): 30S ribosomal protein S12 [K02950]
  rpsM (LOY51_02680): 30S ribosomal protein S13 [K02952]
  rpsN (LOY51_02635): 30S ribosomal protein S14 [K02954]
  rpsO (LOY51_03855): 30S ribosomal protein S15 [K02956]
  rpsP (LOY51_21150): 30S ribosomal protein S16 [K02959]
  rpsQ (LOY51_02615): 30S ribosomal protein S17 [K02961]
  rpsR (LOY51_24200): 30S ribosomal protein S18 [K02963]
  rpsS (LOY51_02590): 30S ribosomal protein S19 [K02965]
  rpsT (LOY51_04085): 30S ribosomal protein S20 [K02968]
  rpsU (LOY51_02205): 30S ribosomal protein S21 [K02970]
  rplA (LOY51_02520): 50S ribosomal protein L1 [K02863]
  rplB (LOY51_02585): 50S ribosomal protein L2 [K02886]
  rplC (LOY51_02570): 50S ribosomal protein L3 [K02906]
  rplD (LOY51_02575): 50S ribosomal protein L4 [K02926]
  rplE (LOY51_02630): 50S ribosomal protein L5 [K02931]
  rplF (LOY51_02645): 50S ribosomal protein L6 [K02933]
  rplI (LOY51_24190): 50S ribosomal protein L9 [K02939]
  rplJ (LOY51_02525): 50S ribosomal protein L10 [K02864]
  rplK (LOY51_02515): 50S ribosomal protein L11 [K02867]
  rplL (LOY51_02530): 50S ribosomal protein L7/L12 [K02935]
  rplM (LOY51_04855): 50S ribosomal protein L13 [K02871]
  rplN (LOY51_02620): 50S ribosomal protein L14 [K02874]
  rplO (LOY51_02665): 50S ribosomal protein L15 [K02876]
  rplP (LOY51_02605): 50S ribosomal protein L16 [K02878]
  rplQ (LOY51_02700): 50S ribosomal protein L17 [K02879]
  rplR (LOY51_02650): 50S ribosomal protein L18 [K02881]
  rplS (LOY51_21135): 50S ribosomal protein L19 [K02884]
  rplT (LOY51_17810): 50S ribosomal protein L20 [K02887]
  rplU (LOY51_23175): 50S ribosomal protein L21 [K02888]
  rplV (LOY51_02595): 50S ribosomal protein L22 [K02890]
  rplW (LOY51_02580): 50S ribosomal protein L23 [K02892]
  rplX (LOY51_02625): 50S ribosomal protein L24 [K02895]
  LOY51_22985: 50S ribosomal protein L25/general stress protein Ctc [K02897]
  rpmA (LOY51_23170): 50S ribosomal protein L27 [K02899]
  rpmB (LOY51_26290): 50S ribosomal protein L28 [K02902]
  rpmC (LOY51_02610): 50S ribosomal protein L29 [K02904]
  rpmD (LOY51_02660): 50S ribosomal protein L30 [K02907]
  LOY51_05660: type
  rpmE (LOY51_25385): 50S ribosomal protein L31 [K02909]
  rpmF (LOY51_07995): 50S ribosomal protein L32 [K02911]
  rpmG (LOY51_26285): 50S ribosomal protein L33 [K02913]
  rpmH (LOY51_26905): 50S ribosomal protein L34 [K02914]
  rpmI (LOY51_17815): 50S ribosomal protein L35 [K02916]
  rpmJ (LOY51_02675): 50S ribosomal protein L36 [K02919]

This pathway is Ribosome - Pseudomonas sichuanensis.
KEGG pathway psih03010
Class: Genetic Information Processing > Translation
